Anaplerotic Reactions in Desulfobacter curvatus DSM 3379
Subsystem of EMBL GEMs Desulfobacter curvatus DSM 3379, a genome-scale metabolic model of Desulfobacter curvatus DSM 3379. It holds 5 reactions and 7 genes.
The model file names no subsystems; reactions are grouped by the subsystem or pathway that their identifiers have in BiGG, VMH, KEGG or MetaCyc, so a group may be only a fragment of its pathway.

reaction | equation | compartment | EC | gene rule | PMID
Malic enzyme (NADP) | L-Malate + Nicotinamide adenine dinucleotide phosphate -> CO2 + Nicotinamide adenine dinucleotide phosphate - reduced + Pyruvate | cytosol | 1.1.1.40 | WP_020586863.1 | -
Inorganic diphosphatase | H2O + Diphosphate -> H+ + 2 Phosphate | cytosol | 3.6.1.1 | WP_020586627.1 or WP_020586972.1 or WP_020587327.1 or WP_020589941.1 | -
Inorganic triphosphatase | H2O + Inorganic triphosphate -> H+ + Phosphate + Diphosphate | cytosol | 3.6.1.25 | WP_020586627.1 or WP_020586972.1 or WP_020587327.1 | -
Phosphoenolpyruvate carboxylase | CO2 + H2O + Phosphoenolpyruvate -> H+ + Oxaloacetate + Phosphate | cytosol | 4.1.1.31 | WP_020588107.1 | -
Phosphoenolpyruvate carboxykinase | ATP + Oxaloacetate -> ADP + CO2 + Phosphoenolpyruvate | cytosol | 4.1.1.49 | WP_020588680.1 | -

Genes: WP_020586863.1, WP_020586627.1, WP_020586972.1, WP_020587327.1, WP_020589941.1, WP_020588107.1, WP_020588680.1